A KEGG organism pathway
Organism: Corynebacterium jeikeium (Prokaryotes > Bacteria > Actinomycetota > Corynebacterium)
Derived from the reference map by orthology, which does not show that the pathway is active here.

Reactions:
  OPC8-CoA => trans-2-Enoyl-OPC8-CoA. OPC8-CoA + FAD <=> trans-2-Enoyl-OPC8-CoA + FADH2 (R07888, EC 1.3.3.6). Catalysed by acyl-CoA oxidase: acx (jk1941).
  OPC6-CoA => trans-2-Enoyl-OPC6-CoA. OPC6-CoA + FAD <=> trans-2-Enoyl-OPC6-CoA + FADH2 (R07892, EC 1.3.3.6). Catalysed by acyl-CoA oxidase: acx.
  OPC4-CoA => trans-2-Enoyl-OPC4-CoA. OPC4-CoA + FAD <=> trans-2-Enoyl-OPC4-CoA + FADH2 (R07896, EC 1.3.3.6). Catalysed by acyl-CoA oxidase: acx.

Name of this pathway: alpha-Linolenic acid metabolism - Corynebacterium jeikeium
KEGG pathway cjk00592
Class: Metabolism > Lipid metabolism
